# Cell wall organisation > cutin and suberin > cutin polyester biosynthesis

Organism: Triticum aestivum
Source: MapMan bin assignment (PLAZA 5.0)

Cell wall organisation > cutin and suberin > cutin polyester biosynthesis > lysophospholipase (BDG) (10):
LOC123048620, LOC123088186, LOC123123635, LOC123165252, LOC123048668, LOC123049375, LOC123187438, LOC123181404, LOC123148935, LOC123040585

Cell wall organisation > cutin and suberin > cutin polyester biosynthesis > cutin synthase (CD) (18):
LOC123184381, LOC123130697, LOC123128967, LOC123139796, LOC123048326, LOC123189731, LOC123128968, LOC123103966, LOC123044846, LOC123090311, LOC123045983, LOC123053857, LOC123134235, LOC123146128, LOC123167360, LOC123141530, LOC123189750, LOC123112202

Cell wall organisation > cutin and suberin > cutin polyester biosynthesis > cutin synthase (DCR) (3):
LOC123063524, LOC123140662, LOC123182668

Identifier: 21.9.5
Parent bin: Cell wall organisation > cutin and suberin
Child terms with annotated genes: Cell wall organisation > cutin and suberin > cutin polyester biosynthesis > lysophospholipase (BDG) (10); Cell wall organisation > cutin and suberin > cutin polyester biosynthesis > cutin synthase (CD) (18); Cell wall organisation > cutin and suberin > cutin polyester biosynthesis > cutin synthase (DCR) (3)
